Organism: Rhizobium mesoamericanum STM3625. Proteins placed by automatic annotation (unreviewed entries).

Sub-pathway: GMP from XMP (L-Gln route)
Step 1 of 1: GMP synthase (glutamine-hydrolyzing) (EC 6.3.5.2). Genes: guaA (BN77_1164, K0PRR6)
  XMP + L-glutamine + ATP + H2O = GMP + L-glutamate + AMP + diphosphate + 2 H(+) [RHEA:11680]

Pathway: GMP biosynthesis (purine metabolism) in Rhizobium mesoamericanum STM3625.
